S-adenosyl-L-methionine cycle

Organism: Theobroma cacao
Source: Plant Reactome R-TCA-1119501; GO: L-methionine cycle (GO:0033353)

Inferred computationally, by protein orthology, from the curated rice pathway; names of forms and residue numbers follow that pathway's proteins.

Part of: Amino acid metabolism

Steps in order:

1. Adenosylhomocysteinase
Equation: AdoHcy + H2O → LHCYS + Ade-Rib
Takes place in: cytosol
Catalysed by: TCM_014537, adenosylhomocysteinase activity (EC 3.13.2.1)
Where:
  AdoHcy = S-adenosyl-L-homocysteine zwitterion
  LHCYS = L-homocysteine
  Ade-Rib = adenosine
Leads to: step 2

2. 5-methyltetrahydropteroyltriglutamate--homocysteine S-methyltransferase
Equation: LHCYS + 5-methyltetrahydropteroyltri-L-glutamate → L-Met + tetrahydropteroyltri-L-glutamate
Takes place in: cytosol
Catalysed by: Homologues of 5-methyltetrahydropteroyltriglutamate--homocysteine methyltransferase (LOC_OS12G42876.1), 5-methyltetrahydropteroyltriglutamate-homocysteine S-methyltransferase activity (EC 2.1.1.14)
Where:
  5-methyltetrahydropteroyltri-L-glutamate = 5-methyltetrahydropteroyltri-L-glutamic acid
  L-Met = L-methionine zwitterion
  tetrahydropteroyltri-L-glutamate = tetrahydropteroyltri-L-glutamic acid
  Homologues of 5-methyltetrahydropteroyltriglutamate--homocysteine methyltransferase (LOC_OS12G42876.1) = any of TCM_041152, TCM_025862
Follows, from another pathway: cystathionine beta-lyase (in Methionine biosynthesis II)
Leads to: step 3

3. Methionine adenosyltransferase
Equation: L-Met + ATP + H2O → AdoMet + Pi + PPi
Takes place in: cytosol
Catalysed by: TCM_004913, methionine adenosyltransferase activity (EC 2.5.1.6)
Where:
  AdoMet = S-adenosyl-L-methionine zwitterion
Leads on, in another pathway, to: 1-aminocyclopropane-1-carboxylate synthase (in Methionine salvage pathway)

Genes (4): TCM_004913, TCM_014537, TCM_025862, TCM_041152